Dimethylallyl diphosphate biosynthesis in Clostridium cellulovorans 743B

Class: Isoprenoid biosynthesis. Proteins placed by automatic annotation (unreviewed entries).

Sub-pathway: dimethylallyl diphosphate from (2E)-4-hydroxy-3-methylbutenyl diphosphate
Step 1 of 1: 4-hydroxy-3-methylbut-2-enyl diphosphate reductase (EC 1.17.7.4). Genes: ispH (Clocel_2138, D9SN15)
  isopentenyl diphosphate + 2 oxidized [2Fe-2S]-[ferredoxin] + H2O = (2E)-4-hydroxy-3-methylbut-2-enyl diphosphate + 2 reduced [2Fe-2S]-[ferredoxin] + 2 H(+) [RHEA:24488]
  dimethylallyl diphosphate + 2 oxidized [2Fe-2S]-[ferredoxin] + H2O = (2E)-4-hydroxy-3-methylbut-2-enyl diphosphate + 2 reduced [2Fe-2S]-[ferredoxin] + 2 H(+) [RHEA:24825]
